Organism: Danio rerio

Inferred computationally, by protein orthology, from the curated human pathway; names of forms and residue numbers follow that pathway's proteins.

Steps in order:

Reaction 1: RHOF auto-activates
Equation: RHOF:GDP [plasma membrane] + GTP [cytosol] => GDP [cytosol] + RHOF:GTP [plasma membrane]
Catalysed by: RHOF:GDP [plasma membrane], guanyl-nucleotide exchange factor activity (active unit: RHOF)
Where:
  RHOF:GDP = complex of GDP, RHOF
  RHOF:GTP = complex of GTP, RHOF
PMID: 7877593, 23096567
Followed by: step 2, step 3

Reaction 2: RHOF GAPs stimulate RHOF GTPase activity
Equation: RHOF:GTP [plasma membrane] + H2O [cytosol] => Pi [cytosol] + RHOF:GDP [plasma membrane]
Catalysed by: RHOF GAPs [cytosol], GTPase activator activity
Where:
  RHOF GAPs = any of arhgap1, arhgap5, arhgap21b, arhgap32a(1-2087), E7FFP7, PIK3R1, PIK3R2, SRGAP2, SYDE1
PMID: 27481945, 17765681, 31871319, 16777452

Reaction 3: RHOF binds effectors at the plasma membrane
Equation: RHOF:GTP [plasma membrane] + RHOF effectors [cytosol] => RHOF:GTP:RHOF effectors [plasma membrane]
Where:
  RHOF effectors = any of baiap2l1a, baiap2l2 (baiap2l2b), Homologues of ACTB, add3a, akap12b, arhgap1, BASP1, CAV1, fam169aa, LMNB1, MTMR1 (mtmr1b), Homologues of POTEE, RAB7A(1-207), SENP1, snap23.1, sowahca, STEAP3, Homologues of TOR1AIP1, VAMP3, VANGL1
  Homologues of ACTB = any of ACTB (actb2), ACTB (actb1)
  Homologues of POTEE = any of actbb (actb2)(1-1075), actba (actb1)(1-1075)
  Homologues of TOR1AIP1 = any of fb82d02, si:dkeyp-82a1.6
  RHOF:GTP:RHOF effectors = complex of RHOF:GTP, RHOF effectors
PMID: 25668492, 20233848, 27278019, 31871319, 21119010

Members (30): A0A2R8Q5P5, A0A8M2BEC0, E7F9B8, E7FA87, E7FFP7, actb1, actb2, akap12b, arhgap1, arhgap21b, arhgap32a, arhgap5, baiap2l1a, baiap2l2b, basp1, cav1, fam169aa, lmnb1, mtmr1b, pik3r1, pik3r2, rab7a, rhof, si:dkeyp-82a1.6, snap23.1, sowahca, srgap2, steap3, vamp3, vangl1

Pathway: RHOF GTPase cycle
Reactome R-DRE-9035034

Part of: RHO GTPase cycle

PMID: 22260703, 28098758, 19818399, 24622787